Pentose phosphate pathway in Novacetimonas maltaceti

Class: Carbohydrate degradation. Proteins placed by automatic annotation (unreviewed entries).

Sub-pathway: D-ribose 5-phosphate from D-ribulose 5-phosphate (non-oxidative stage)
Step 1 of 1: ribose-5-phosphate isomerase (EC 5.3.1.6). Genes: rpiA (KMAL_12160, A0A2S3W3K5)
  aldehydo-D-ribose 5-phosphate = D-ribulose 5-phosphate [RHEA:14657]

Sub-pathway: D-glyceraldehyde 3-phosphate and beta-D-fructose 6-phosphate from D-ribose 5-phosphate and D-xylulose 5-phosphate (non-oxidative stage)
Step 2 of 3: transaldolase (EC 2.2.1.2). Genes: tal (KMAL_12100, A0A2S3W2R0)
  D-sedoheptulose 7-phosphate + D-glyceraldehyde 3-phosphate = D-erythrose 4-phosphate + beta-D-fructose 6-phosphate [RHEA:17053]

Sub-pathway: D-ribulose 5-phosphate from D-glucose 6-phosphate (oxidative stage)
Step 1 of 3: glucose-6-phosphate dehydrogenase (NADP(+)) (EC 1.1.1.49); glucose-6-phosphate dehydrogenase [NAD(P)(+)] (EC 1.1.1.363). Genes: zwf_3 (KMAL_27220, A0A2S3VYE5), zwf_2 (KMAL_14570, A0A2S3W296), zwf_1 (KMAL_12120, A0A2S3W2P3)
  D-glucose 6-phosphate + NADP(+) = 6-phospho-D-glucono-1,5-lactone + NADPH + H(+) [RHEA:15841]
Step 2 of 3: 6-phosphogluconolactonase (EC 3.1.1.31). Genes: pgl_2 (KMAL_12150, A0A2S3W2M9)
  6-phospho-D-glucono-1,5-lactone + H2O = 6-phospho-D-gluconate + H(+) [RHEA:12556]

Not placed at a step:
Other members. Genes: gndA (KMAL_12110, A0A2S3W2U5)
